Lipopolysaccharide biosynthesis in unclassified Lachnospiraceae (metagenomic species pangenome msp_0563)
Subsystem of Gut microbiome atlas model msp_0563, a genome-scale metabolic model of unclassified Lachnospiraceae (metagenomic species pangenome msp_0563). It holds 5 reactions.
The model file names no subsystems; reactions are grouped by the subsystem or pathway that their identifiers have in BiGG, VMH, KEGG or MetaCyc, so a group may be only a fragment of its pathway.

1. 2-Dehydro-3-deoxy-D-octonate-8-phosphate, EC 2.5.1.55, 4.1.2.16
   H2O + Phosphoenolpyruvate + D-Arabinose5-phosphate → Phosphate + H+ + 3-Deoxy-D-manno-octulosonate8-phosphate  (cytosol)

2. UDP-2,3-bis(3-hydroxytetradecanoyl)-beta-D-glucosamine:2,3-bis-(3-, EC 2.4.1.182
   UDP-2,3-bis(3-hydroxytetradecanoyl)glucosamine + Lipid X ⇌ UDP + Lipid A disaccharide  (cytosol)

3. 3-deoxy-D-manno-octulosonic acid transferase, EC 2.-.-.-
   CMP-KDO + Lipid IV(A) ⇌ CMP + KDO-lipid IV(A)  (cytosol)

4. 3-deoxy-D-manno-octulosonic acid transferase, EC 2.-.-.-
   CMP-KDO + KDO-lipid IV(A) ⇌ CMP + kdo2-lipid iva  (cytosol)

5. sedoheptulose 7-phosphate isomerase, EC 5.-.-.-
   Sedoheptulose7-phosphate ⇌ D-Glycero-D-manno-heptose7-phosphate  (cytosol)